Sulfate assimilation in Asarcornis scutulata

Class: Sulfur metabolism. Proteins placed by automatic annotation (unreviewed entries).

Other members. Genes: Papss2 (ASASCU_R00651, A0A7K7KTT9), Papss1 (ASASCU_R06027, A0A7K7LPA2)
